A KEGG organism pathway
Organism: Legionella sainthelensi (Prokaryotes > Bacteria > other Gammaproteobacteria > Legionella)
Derived from the reference map by orthology, which does not show that the pathway is active here.

Reaction sequence 1
1) alpha-D-Glucose => alpha-D-Glucose 6-phosphate. ATP + alpha-D-Glucose <=> ADP + alpha-D-Glucose 6-phosphate (R01786, EC 2.7.1.2). Catalysed by glucokinase: glk (CAB17_00805).
2) alpha-D-Glucose 6-phosphate <=> D-Fructose 6-phosphate (R13199, EC 5.3.1.9). Catalysed by glucose-6-phosphate isomerase: CAB17_08755.
3) D-Fructose 6-phosphate => D-Fructose 1,6-bisphosphate. ATP + D-Fructose 6-phosphate <=> ADP + D-Fructose 1,6-bisphosphate (R00756, EC 2.7.1.11). Catalysed by ATP-dependent phosphofructokinase / diphosphate-dependent phosphofructokinase: CAB17_10335.
4) D-Fructose 1,6-bisphosphate <=> Glycerone phosphate + D-Glyceraldehyde 3-phosphate (R01068, EC 4.1.2.13). Catalysed by fructose-bisphosphate aldolase, class I: CAB17_00390.
5) Glycerone phosphate <=> D-Glyceraldehyde 3-phosphate. D-Glyceraldehyde 3-phosphate <=> Glycerone phosphate (R01015, EC 5.3.1.1). Catalysed by triosephosphate isomerase (TIM): CAB17_05440.
6) D-Glyceraldehyde 3-phosphate <=> 3-Phospho-D-glyceroyl phosphate. D-Glyceraldehyde 3-phosphate + Orthophosphate + NAD+ <=> 3-Phospho-D-glyceroyl phosphate + NADH + H+ (R01061, EC 1.2.1.12). Catalysed by glyceraldehyde 3-phosphate dehydrogenase (phosphorylating): gap (CAB17_03100).
7) 3-Phospho-D-glyceroyl phosphate <=> 3-Phospho-D-glycerate. ATP + 3-Phospho-D-glycerate <=> ADP + 3-Phospho-D-glyceroyl phosphate (R01512, EC 2.7.2.3). Catalysed by phosphoglycerate kinase: pgk (CAB17_03105).
8) 3-Phospho-D-glycerate <=> 2-Phospho-D-glycerate. 2-Phospho-D-glycerate <=> 3-Phospho-D-glycerate (R01518, EC 5.4.2.11, 5.4.2.12). Catalysed by 2,3-bisphosphoglycerate-dependent phosphoglycerate mutase: CAB17_03325; 2,3-bisphosphoglycerate-independent phosphoglycerate mutase: CAB17_00270.
9) 2-Phospho-D-glycerate <=> Phosphoenolpyruvate. 2-Phospho-D-glycerate <=> Phosphoenolpyruvate + H2O (R00658, EC 4.2.1.11). Catalysed by enolase 1/2/3: CAB17_17900.
10) Phosphoenolpyruvate => Pyruvate. ATP + Pyruvate <=> ADP + Phosphoenolpyruvate (R00200, EC 2.7.1.40). Catalysed by pyruvate kinase: pyk (CAB17_03110).

Reaction sequence 2
1) Pyruvate + Thiamin diphosphate => 2-(alpha-Hydroxyethyl)thiamine diphosphate. Pyruvate + Thiamin diphosphate <=> 2-(alpha-Hydroxyethyl)thiamine diphosphate + CO2 (R00014, EC 1.2.4.1). Catalysed by pyruvate dehydrogenase E1 component: aceE (CAB17_13320).
2) 2-(alpha-Hydroxyethyl)thiamine diphosphate + Enzyme N6-(lipoyl)lysine <=> [Dihydrolipoyllysine-residue acetyltransferase] S-acetyldihydrolipoyllysine + Thiamin diphosphate (R03270, EC 1.2.4.1). Catalysed by pyruvate dehydrogenase E1 component: aceE.
3) [Dihydrolipoyllysine-residue acetyltransferase] S-acetyldihydrolipoyllysine <=> Acetyl-CoA + Enzyme N6-(dihydrolipoyl)lysine. Acetyl-CoA + Enzyme N6-(dihydrolipoyl)lysine <=> CoA + [Dihydrolipoyllysine-residue acetyltransferase] S-acetyldihydrolipoyllysine (R02569, EC 2.3.1.12). Catalysed by pyruvate dehydrogenase E2 component (dihydrolipoyllysine-residue acetyltransferase): aceF (CAB17_13325).
  Alternative to steps 1-3: Pyruvate => Acetyl-CoA. Pyruvate + CoA + NAD+ <=> Acetyl-CoA + CO2 + NADH + H+ (R00209, EC 1.2.1.104). Catalysed by pyruvate dehydrogenase E1 component: aceE; dihydrolipoyl dehydrogenase: lpdA (CAB17_13330); pyruvate dehydrogenase E2 component (dihydrolipoyllysine-residue acetyltransferase): aceF.
4) Enzyme N6-(dihydrolipoyl)lysine <=> Enzyme N6-(lipoyl)lysine. Enzyme N6-(dihydrolipoyl)lysine + NAD+ <=> Enzyme N6-(lipoyl)lysine + NADH + H+ (R07618, EC 1.8.1.4). Catalysed by dihydrolipoyl dehydrogenase: lpdA.

Further reactions
  beta-D-Glucose => beta-D-Glucose 6-phosphate. ATP + beta-D-Glucose <=> ADP + beta-D-Glucose 6-phosphate (R01600, EC 2.7.1.2). Catalysed by glucokinase: glk.
  alpha-D-Glucose 6-phosphate <=> beta-D-Glucose 6-phosphate (R02739, EC 5.3.1.9). Catalysed by glucose-6-phosphate isomerase: CAB17_08755.
  alpha-D-Glucose 6-phosphate <=> beta-D-Fructose 6-phosphate (R02740, EC 5.3.1.9). Catalysed by glucose-6-phosphate isomerase: CAB17_08755.
  D-Fructose 6-phosphate <=> D-Fructose 1,6-bisphosphate. Diphosphate + D-Fructose 6-phosphate <=> Orthophosphate + D-Fructose 1,6-bisphosphate (R00764, EC 2.7.1.90). Catalysed by ATP-dependent phosphofructokinase / diphosphate-dependent phosphofructokinase: CAB17_10335.
  Pyruvate <=> Phosphoenolpyruvate. ATP + Pyruvate + H2O <=> AMP + Phosphoenolpyruvate + Orthophosphate (R00199, EC 2.7.9.2). Catalysed by pyruvate, water dikinase: CAB17_15650.
  Acetate => Acetyl-CoA. ATP + Acetate + CoA <=> AMP + Diphosphate + Acetyl-CoA (R00235, EC 6.2.1.1). Catalysed by acetyl-CoA synthetase: acs (CAB17_03165).
  Acetaldehyde <=> Acetate. Acetaldehyde + NAD+ + H2O <=> Acetate + NADH + H+ (R00710, EC 1.2.1.3). Catalysed by aldehyde dehydrogenase (NAD+): CAB17_17725.
  Ethanol <=> Acetaldehyde. Ethanol + NADP+ <=> Acetaldehyde + NADPH + H+ (R00746, EC 1.1.1.2). Catalysed by alcohol dehydrogenase (NADP+): CAB17_07145.
  Ethanol <=> Acetaldehyde. Ethanol + NAD+ <=> Acetaldehyde + NADH + H+ (R00754, EC 1.1.1.1). Catalysed by S-(hydroxymethyl)glutathione dehydrogenase / alcohol dehydrogenase: CAB17_17680; alcohol dehydrogenase, propanol-preferring: CAB17_14235.
  D-Glucose 1-phosphate <=> alpha-D-Glucose 6-phosphate (R00959, EC 5.4.2.2). Catalysed by phosphomannomutase / phosphoglucomutase: CAB17_01790.

Name of this pathway: Glycolysis / Gluconeogenesis - Legionella sainthelensi
KEGG pathway lsh00010
Class: Metabolism > Carbohydrate metabolism

Glycolysis is the process of converting glucose into pyruvate and generating small amounts of ATP (energy) and NADH (reducing power). It is a central pathway that produces important precursor metabolites: six-carbon compounds of glucose-6P and fructose-6P and three-carbon compounds of glycerone-P, glyceraldehyde-3P, glycerate-3P, phosphoenolpyruvate, and pyruvate. Acetyl-CoA, another important precursor metabolite, is produced by oxidative decarboxylation of pyruvate. When the enzyme genes of this pathway are examined in completely sequenced genomes, the reaction steps of three-carbon compounds from glycerone-P to pyruvate form a conserved core module, which is found in almost all organisms and which sometimes contains operon structures in bacterial genomes. Gluconeogenesis is a synthesis pathway of glucose from noncarbohydrate precursors. It is essentially a reversal of glycolysis with minor variations of alternative paths.

Modules complete in this genome
  Glycolysis, core module involving three-carbon compounds (M00002)
  Glycolysis (Embden-Meyerhof pathway), glucose => pyruvate (M00001)
  Pyruvate oxidation, pyruvate => acetyl-CoA (M00307)
